urea cycle in Pylaiella littoralis
Subsystem of phaeogem Pylaiella littoralis, a genome-scale metabolic model of Pylaiella littoralis. It holds 5 reactions and 9 genes.

1. carbamoyl-phosphate synthase (ammonia) (RXN-13202)
   2 ATP + hydrogencarbonate + ammonium → phosphate + 2 H+ + 2 ADP + carbamoyl phosphate  (cytosol)
   Genes: (P_littoralis_Contig65_56_76) or (P_littoralis_Contig19_180_4) or (P_littoralis_Contig47_71_2)

2. Carbamoyl-phosphate:L-ornithine carbamoyltransferase (ORNCARBAMTRANSFER-RXN)
   L-ornithine + carbamoyl phosphate ⇌ H+ + L-citrulline + phosphate  (cytosol)
   Genes: (P_littoralis_Contig526_18_2) or (P_littoralis_Contig863_28_3)

3. L-Citrulline:L-aspartate ligase (AMP-forming) (ARGSUCCINSYN-RXN)
   L-aspartate + L-citrulline + ATP → H+ + L-arginino-succinate + diphosphate + AMP  (cytosol)
   Genes: P_littoralis_Contig344_27_2

4. N-(L-Argininosuccinate) arginie-lyase (ARGSUCCINLYA-RXN)
   L-arginino-succinate ⇌ L-arginine + fumarate  (cytosol)
   Genes: P_littoralis_Contig91_44_2

5. L-Arginine amidinohydrolase (ARGINASE-RXN)
   H2O + L-arginine ⇌ urea + L-ornithine  (cytosol)
   Genes: (P_littoralis_Contig43_196_1) or (P_littoralis_Contig107_52_1)

Genes: P_littoralis_Contig43_196_1, P_littoralis_Contig107_52_1, P_littoralis_Contig91_44_2, P_littoralis_Contig344_27_2, P_littoralis_Contig526_18_2, P_littoralis_Contig863_28_3, P_littoralis_Contig65_56_76, P_littoralis_Contig19_180_4, P_littoralis_Contig47_71_2